Organism: Megasphaera cerevisiae DSM 20462. Proteins placed by automatic annotation (unreviewed entries).

Member: beta-ketoacyl-[acyl-carrier-protein] synthase III (EC 2.3.1.180); branched-chain beta-ketoacyl-[acyl-carrier-protein] synthase (EC 2.3.1.300). Genes: fabH (AB840_04890, A0A0J6ZPZ2)
  malonyl-[ACP] + acetyl-CoA + H(+) = 3-oxobutanoyl-[ACP] + CO2 + CoA [RHEA:12080]
  2-methylpropanoyl-CoA + malonyl-[ACP] + H(+) = 4-methyl-3-oxopentanoyl-[ACP] + CO2 + CoA [RHEA:42268]
  3-methylbutanoyl-CoA + malonyl-[ACP] + H(+) = 5-methyl-3-oxohexanoyl-[ACP] + CO2 + CoA [RHEA:42272]
  (2S)-2-methylbutanoyl-CoA + malonyl-[ACP] + H(+) = (4S)-4-methyl-3-oxohexanoyl-[ACP] + CO2 + CoA [RHEA:42276]
Member: 3-oxoacyl-[acyl-carrier-protein] reductase (EC 1.1.1.100). Genes: AB840_04880 (A0A0J6WWL0)
  a (3R)-hydroxyacyl-[ACP] + NADP(+) = a 3-oxoacyl-[ACP] + NADPH + H(+) [RHEA:17397]
Member: beta-ketoacyl-[acyl-carrier-protein] synthase I (EC 2.3.1.41); beta-ketoacyl-[acyl-carrier-protein] synthase II (EC 2.3.1.179). Genes: AB840_04865 (A0A0J6ZPY7)
  a fatty acyl-[ACP] + malonyl-[ACP] + H(+) = a 3-oxoacyl-[ACP] + holo-[ACP] + CO2 [RHEA:22836]
  (9Z)-hexadecenoyl-[ACP] + malonyl-[ACP] + H(+) = 3-oxo-(11Z)-octadecenoyl-[ACP] + holo-[ACP] + CO2 [RHEA:55040]
Other members. Genes: acpP (AB840_04875, A0A0J6WXM9), AB840_04320 (A0A0J6ZQ97)

Pathway: fatty acid biosynthesis (lipid metabolism) in Megasphaera cerevisiae DSM 20462.
